Transport in Amanita muscaria Koide BX008 (part 2 of 2)
Subsystem of Amanita_muscaria_koide_bx008_gca_000827485.Amanita_muscaria_Koide_BX008_v1.0 (zoey-rw/soil_microbe_GEMs), a genome-scale metabolic model of Amanita muscaria Koide BX008. It holds 384 reactions and 5 genes.
The model file names no subsystems; reactions are grouped by the subsystem or pathway that their identifiers have in BiGG, VMH, KEGG or MetaCyc, so a group may be only a fragment of its pathway.

192. dodecanoate export (UF02977_TCE)
   dodecanoate [cytosol] ⇌ dodecanoate [extracellular]

193. hexadecanoate export (UF02978_TCE)
   palmitate [cytosol] ⇌ palmitate [extracellular]

194. octadecanoate export (UF02980_TCE)
   stearate [cytosol] ⇌ stearate [extracellular]

195. linoleate export (UF02981_TCE)
   (9Z,12Z)-linoleate [cytosol] ⇌ (9Z,12Z)-linoleate [extracellular]

196. tetradecanoate export (UF02982_TCE)
   tetradecanoate [cytosol] ⇌ tetradecanoate [extracellular]

197. (10E)-heptadecenoate export_1_0_0_0_0 (UF02984_TCE)
   (10E)-heptadecenoate [cytosol] ⇌ (10E)-heptadecenoate [extracellular]

198. cerotate export (UF02988_TCE)
   cerotate [cytosol] ⇌ cerotate [extracellular]

199. octanoate export (UF03028_TCE)
   octanoate [cytosol] ⇌ octanoate [extracellular]

200. folate export (UF03032_TCE)
   folate(2-) [cytosol] ⇌ folate(2-) [extracellular]

201. 2.5-furandimethanol export (UF03037_TCE)
   2,5-furandimethanol [cytosol] ⇌ 2,5-furandimethanol [extracellular]

202. phytosphingosine(1+) export_1_0_0_0_0 (UF03056_TCE)
   phytosphingosine(1+) [cytosol] ⇌ phytosphingosine(1+) [extracellular]

203. sphingomyelin export (UF03068_TCE)
   sphingomyelin 26 [cytosol] ⇌ sphingomyelin 26 [extracellular]

204. sphingomyelin export (UF03069_TCE)
   sphingomyelin 24 [cytosol] ⇌ sphingomyelin 24 [extracellular]

205. ceramide C (C24) export (UF03070_TCE)
   ceramide D (C24) [cytosol] ⇌ ceramide D (C24) [extracellular]

206. furfural export (UF03072_TCE)
   furfural [cytosol] ⇌ furfural [extracellular]

207. acyl-CoA transport to peroxisome_1_0_0_0_0 (UF03094_TCM)
   (10E)-heptadecenoyl-CoA [cytosol] + ATP(4-) [cytosol] + 2 H2O [cytosol] → (10E)-heptadecenoate [mitochondrion] + ADP(3-) [cytosol] + coenzyme A(4-) [mitochondrion] + phosphate [cytosol] + 2 H+ [cytosol]

208. salicyl alcohol export (UF03107_TCE)
   salicyl alcohol [extracellular] ⇌ salicyl alcohol [cytosol]

209. 2-Methylbutanal export (UF03110_TCE)
   2-Methylbutanal [cytosol] ⇌ 2-methylbutanal [extracellular]

210. 2-methylbutan-1-ol export (UF03111_TCE)
   2-methylbutan-1-ol [cytosol] ⇌ 2-methylbutan-1-ol [extracellular]

211. 2-methylpropanal export (UF03112_TCE)
   2-methylpropanal [cytosol] ⇌ 2-methylpropanal [extracellular]

212. 3.4-dihydroxybenzoate export (UF03118_TCE)
   3,4-dihydroxybenzoate [extracellular] ⇌ 3,4-dihydroxybenzoate [cytosol]

213. 3.4-dihydroxybenzoate transport (UF03118_TCM)
   3,4-dihydroxybenzoate [cytosol] ⇌ 3,4-dihydroxybenzoate [mitochondrion]

214. 3-Methylbutanal export (UF03127_TCE)
   3-methylbutanal [cytosol] ⇌ 3-methylbutanal [extracellular]

215. (S)-3-methyl-2-oxopentanoate export (UF03131_TCE)
   (S)-3-methyl-2-oxopentanoate [extracellular] ⇌ (S)-3-methyl-2-oxopentanoate [cytosol]

216. (S)-3-methyl-2-oxopentanoate transport (UF03131_TCM)
   (S)-3-methyl-2-oxopentanoate [cytosol] ⇌ (S)-3-methyl-2-oxopentanoate [mitochondrion]

217. 3-methylthiopropanal export (UF03132_TCE)
   3-methylthiopropanal [cytosol] ⇌ 3-methylthiopropanal [extracellular]

218. 4-ammoniobutanal export (UF03136_TCE)
   4-ammoniobutanal [cytosol] ⇌ 4-ammoniobutanal [extracellular]

219. 4-ammoniobutanal transport (UF03136_TCM)
   4-ammoniobutanal [cytosol] ⇌ 4-ammoniobutanal [mitochondrion]

220. 4-aminobenzoate export (UF03138_TCE)
   4-aminobenzoate [cytosol] ⇌ 4-aminobenzoate [extracellular]

221. (4-hydroxyphenyl)acetaldehyde export (UF03143_TCE)
   (4-hydroxyphenyl)acetaldehyde [cytosol] ⇌ (4-hydroxyphenyl)acetaldehyde [extracellular]

222. 5aop_e export (UF03147_TCE)
   5-amino-4-oxopentanoate [cytosol] ⇌ 5-amino-4-oxopentanoate [extracellular]

223. 8-amino-7-oxononanoic acid zwitterion export (UF03148_TCE)
   8-amino-7-oxononanoic acid zwitterion [extracellular] + H+ [extracellular] ⇌ 8-amino-7-oxononanoic acid zwitterion [cytosol] + H+ [cytosol]

224. D-arabinitol export (UF03149_TCE)
   D-arabinitol [extracellular] ⇌ D-arabinitol [cytosol]

225. 4-aminobutanoate export (UF03151_TCE)
   4-aminobutanoate [extracellular] + H+ [extracellular] ⇌ 4-aminobutanoate [cytosol] + H+ [cytosol]

226. 4-aminobutanoate transport (UF03137_TCM)
   4-aminobutanoate [cytosol] ⇌ 4-aminobutanoate [mitochondrion]

227. Acetoacetate export (UF03153_TCE)
   acetoacetate [cytosol] ⇌ acetoacetate [extracellular]

228. acetamide export (UF03157_TCE)
   acetamide [cytosol] ⇌ acetamide [extracellular]

229. Acetate export (UF03160_TCE)
   acetate [cytosol] ⇌ acetate [extracellular]

230. Adenine export (UF03164_TCE)
   adenine [extracellular] + H+ [extracellular] ⇌ adenine [cytosol] + H+ [cytosol]

231. Adenosine export (UF03165_TCE)
   adenosine [extracellular] + H+ [extracellular] ⇌ adenosine [cytosol] + H+ [cytosol]

232. D-Galactosyl-(1->3)-1D-myo-inositol export (UF03168_TCE)
   alpha-D-galactosyl-(1->3)-1D-myo-inositol [cytosol] ⇌ alpha-D-galactosyl-(1->3)-1D-myo-inositol [extracellular]

233. agmatinium(2 +) export (UF03169_TCE)
   agmatinium(2+) [cytosol] ⇌ agmatinium(2+) [extracellular]

234. 2-oxoglutarate(2-) export (UF03173_TCE)
   2-oxoglutarate [extracellular] + H+ [extracellular] ⇌ 2-oxoglutarate [cytosol] + H+ [cytosol]

235. 2-oxoglutarate(2-) transport (UF03174_TCX)
   2-oxoglutarate [cytosol] ⇌ 2-oxoglutarate [peroxisome]

236. L-alanine zwitterion export (UF03175_TCE)
   L-alanine zwitterion [extracellular] + H+ [extracellular] ⇌ L-alanine zwitterion [cytosol] + H+ [cytosol]

237. allantoin export (UF03187_TCE)
   allantoin [cytosol] ⇌ allantoin [extracellular]

238. S-adenosyl-L-methionine zwitterion export (UF03189_TCE)
   S-adenosyl-L-methionine zwitterion [extracellular] + H+ [extracellular] ⇌ S-adenosyl-L-methionine zwitterion [cytosol] + H+ [cytosol]

239. S-adenosyl-L-methionine zwitterion transport (UF03190_TCM)
   S-adenosyl-L-methionine zwitterion [cytosol] ⇌ S-adenosyl-L-methionine zwitterion [mitochondrion]

240. arbutin export (UF03194_TCE)
   arbutin [extracellular] ⇌ arbutin [cytosol]

241. L-argininium(1+) export (UF03195_TCE)
   L-argininium [extracellular] + H+ [extracellular] ⇌ L-argininium [cytosol] + H+ [cytosol]

242. L-asparagine zwitterion export (UF03196_TCE)
   L-asparagine zwitterion [extracellular] + H+ [extracellular] ⇌ L-asparagine zwitterion [cytosol] + H+ [cytosol]

243. L-aspartate(1-) export (UF03199_TCE)
   L-aspartate [extracellular] + 2 H+ [extracellular] ⇌ L-aspartate [cytosol] + 2 H+ [cytosol]

244. L-glutamate(1-) transport (UF03198_TCM)
   L-aspartate [mitochondrion] + L-glutamate [cytosol] ⇌ L-aspartate [cytosol] + L-glutamate [mitochondrion]

245. L-glutamate(1-) transport (UF03198_TCX)
   L-aspartate [cytosol] + L-glutamate [peroxisome] ⇌ L-aspartate [peroxisome] + L-glutamate [cytosol]

246. L-glutamate(1-) transport (UF03292_TCM)
   L-glutamate [cytosol] ⇌ L-glutamate [mitochondrion]

247. L-glutamate(1-) export (UF03291_TCE)
   L-glutamate [extracellular] + 2 H+ [extracellular] ⇌ L-glutamate [cytosol] + 2 H+ [cytosol]

248. beta-alanine zwitterion export_1_0_0_0_0 (UF03201_TCE)
   beta-alanine zwitterion [extracellular] + H+ [extracellular] ⇌ beta-alanine zwitterion [cytosol] + H+ [cytosol]

249. betaine aldehyde export (UF03202_TCE)
   betaine aldehyde [extracellular] ⇌ betaine aldehyde [cytosol]

250. Galactosylglycerol export (UF03203_TCE)
   3-beta-D-galactosyl-sn-glycerol [cytosol] ⇌ 3-beta-D-galactosyl-sn-glycerol [extracellular]

251. biotin export (UF03205_TCE)
   biotinate [extracellular] + H+ [extracellular] ⇌ biotinate [cytosol] + H+ [cytosol]

252. biotin transport (UF02997_TCM)
   biotinate [cytosol] ⇌ biotinate [mitochondrion]

253. butyrate export (UF03206_TCE)
   butyrate [cytosol] + H+ [cytosol] ⇌ butyrate [extracellular] + H+ [extracellular]

254. catechol export (UF03210_TCE)
   Catechol [extracellular] ⇌ Catechol [cytosol]

255. chitin export (UF03212_TCE)
   Chitin monomer [extracellular] ⇌ Chitin monomer [cytosol]

256. choline export (UF03216_TCE)
   choline [extracellular] ⇌ choline [cytosol]

257. L-citrulline zwitterion export (UF03218_TCE)
   L-citrulline zwitterion [cytosol] ⇌ L-citrulline zwitterion [extracellular]

258. L-cysteine zwitterion export (UF03233_TCE)
   L-cysteine zwitterion [extracellular] + H+ [extracellular] ⇌ L-cysteine zwitterion [cytosol] + H+ [cytosol]

259. Cytidine export (UF03235_TCE)
   cytidine [extracellular] + H+ [extracellular] ⇌ cytidine [cytosol] + H+ [cytosol]

260. 2'-deoxyadenosine export (UF03236_TCE)
   2'-deoxyadenosine [extracellular] + H+ [extracellular] ⇌ 2'-deoxyadenosine [cytosol] + H+ [cytosol]

261. D-alanine zwitterion export (UF03237_TCE)
   D-alanine zwitterion [extracellular] + H+ [extracellular] ⇌ D-alanine zwitterion [cytosol] + H+ [cytosol]

262. 7.8-diaminononanoate cation export (UF03238_TCE)
   7,8-diaminononanoate cation [extracellular] + H+ [extracellular] ⇌ 7,8-diaminononanoate cation [cytosol] + H+ [cytosol]

263. 2'-deoxycytidine export (UF03239_TCE)
   2'-deoxycytidine [extracellular] + H+ [extracellular] ⇌ 2'-deoxycytidine [cytosol] + H+ [cytosol]

264. 2'-deoxyguanosine export (UF03240_TCE)
   2'-deoxyguanosine [extracellular] + H+ [extracellular] ⇌ 2'-deoxyguanosine [cytosol] + H+ [cytosol]

265. Dihydroxyacetone export (UF03241_TCE)
   dihydroxyacetone [cytosol] ⇌ dihydroxyacetone [extracellular]

266. 2'-deoxyinosine export (UF03243_TCE)
   2'-deoxyinosine [extracellular] + H+ [extracellular] ⇌ 2'-deoxyinosine [cytosol] + H+ [cytosol]

267. N-dimethylethanolamine export (UF03248_TCE)
   N,N-dimethylethanolamine [extracellular] ⇌ N,N-dimethylethanolamine [cytosol]

268. N.N-dimethylglycine zwitterion export (UF03249_TCE)
   N,N-dimethylglycine zwitterion [extracellular] ⇌ N,N-dimethylglycine zwitterion [cytosol]

269. dTMP(2-) export (UF03251_TCE)
   dTMP(2-) [cytosol] ⇌ dTMP(2-) [extracellular]

270. dTTP(4-) export (UF03252_TCE)
   dTTP(4-) [extracellular] ⇌ dTTP(4-) [cytosol]

271. 2'-deoxyuridine export_1_0_0_0_0 (UF03253_TCE)
   2'-deoxyuridine [extracellular] + H+ [extracellular] ⇌ 2'-deoxyuridine [cytosol] + H+ [cytosol]

272. Epimelibiose export (UF03255_TCE)
   epimelibiose [cytosol] ⇌ epimelibiose [extracellular]

273. Formate export (UF03271_TCE)
   formate [extracellular] ⇌ formate [cytosol]

274. Formate transport (UF03271_TCR)
   formate [cytosol] ⇌ formate [endoplasmic reticulum]

275. D-galactopyranose export (UF03281_TCE)
   D-galactopyranose [extracellular] ⇌ D-galactopyranose [cytosol]

276. D-glucosamine(1+) export (UF03284_TCE)
   D-glucosamine(1+) [extracellular] ⇌ D-glucosamine(1+) [cytosol]

277. L-glutamine zwitterion export (UF03290_TCE)
   L-glutamine zwitterion [extracellular] + H+ [extracellular] ⇌ L-glutamine zwitterion [cytosol] + H+ [cytosol]

278. Glyoxylate export (UF03294_TCE)
   glyoxylate [cytosol] + H+ [cytosol] ⇌ glyoxylate [extracellular] + H+ [extracellular]

279. glycogen export (UF03299_TCE)
   Glycogen C6H10O5 [extracellular] ⇌ Glycogen C6H10O5 [cytosol]

280. Glycerol export (UF03302_TCE)
   glycerol [cytosol] ⇌ glycerol [extracellular]

281. glycine zwitterion export (UF03303_TCE)
   glycine zwitterion [extracellular] + H+ [extracellular] ⇌ glycine zwitterion [cytosol] + H+ [cytosol]

282. glycine zwitterion transport (UF03304_TCM)
   glycine zwitterion [cytosol] ⇌ glycine zwitterion [mitochondrion]

283. Guanosine export (UF03306_TCE)
   guanosine [extracellular] + H+ [extracellular] ⇌ guanosine [cytosol] + H+ [cytosol]

284. Guanine export (UF03310_TCE)
   guanine [extracellular] + H+ [extracellular] ⇌ guanine [cytosol] + H+ [cytosol]

285. water transport_1_0_0_0_0 (UF03314_TCX)
   H2O [peroxisome] ⇌ H2O [cytosol]

286. Homogentisate export (UF03318_TCE)
   homogentisate [cytosol] ⇌ homogentisate [extracellular]

287. L-histidine zwitterion export (UF03320_TCE)
   H+ [extracellular] + L-histidine zwitterion [extracellular] ⇌ H+ [cytosol] + L-histidine zwitterion [cytosol]

288. 5-hydroxymethylfurfural export (UF03321_TCE)
   5-hydroxymethylfurfural [extracellular] ⇌ 5-hydroxymethylfurfural [cytosol]

289. Hypoxanthine export (UF03327_TCE)
   H+ [extracellular] + hypoxanthine [extracellular] ⇌ H+ [cytosol] + hypoxanthine [cytosol]

290. Indole-3-acetamide export (UF03328_TCE)
   indole-3-acetamide [extracellular] ⇌ Indole-3-acetamide [cytosol]

291. isobutanol export (UF03332_TCE)
   isobutanol [cytosol] ⇌ isobutanol [extracellular]

292. indol-3-ylacetaldehyde export (UF03335_TCE)
   indol-3-ylacetaldehyde [cytosol] ⇌ indol-3-ylacetaldehyde [extracellular]

293. L-iditol export (UF03336_TCE)
   L-iditol [extracellular] ⇌ L-iditol [cytosol]

294. L-isoleucine zwitterion export (UF03338_TCE)
   L-isoleucine zwitterion [extracellular] + H+ [extracellular] ⇌ H+ [cytosol] + L-isoleucine zwitterion [cytosol]

295. Indole-3-acetate export (UF03340_TCE)
   H+ [cytosol] + indole-3-acetate [cytosol] ⇌ H+ [extracellular] + indole-3-acetate [extracellular]

296. myo-Inositol export (UF03344_TCE)
   myo-inositol [extracellular] ⇌ myo-Inositol [cytosol]

297. L-leucine zwitterion export (UF03350_TCE)
   L-leucine zwitterion [extracellular] + H+ [extracellular] ⇌ H+ [cytosol] + L-leucine zwitterion [cytosol]

298. (S)-lactate export (UF03352_TCE)
   H+ [extracellular] + (S)-lactate [extracellular] ⇌ H+ [cytosol] + (S)-lactate [cytosol]

299. (S)-lactate transport_0_1_1_1_1 (UF02967_TCX)
   (S)-lactate [cytosol] ⇌ (S)-lactate [peroxisome]

300. L-lysinium(1+) export (UF03353_TCE)
   H+ [extracellular] + L-lysinium [extracellular] ⇌ H+ [cytosol] + L-lysinium [cytosol]

301. Maltose export (UF03355_TCE)
   H+ [extracellular] + maltose [extracellular] ⇌ H+ [cytosol] + maltose [cytosol]

302. Maltotriose export (UF03356_TCE)
   maltotriose [extracellular] ⇌ maltotriose [cytosol]

303. Melibiitol export (UF03361_TCE)
   melibiitol [cytosol] ⇌ melibiitol [extracellular]

304. N-methylethanolamine export (UF03364_TCE)
   N-methylethanolamine [extracellular] ⇌ N-methylethanolamine [cytosol]

305. methionol export (UF03365_TCE)
   methionol [cytosol] ⇌ methionol [extracellular]

306. L-methionine zwitterion export (UF03366_TCE)
   H+ [extracellular] + L-methionine zwitterion [extracellular] ⇌ H+ [cytosol] + L-methionine zwitterion [cytosol]

307. L-methionine zwitterion transport (UF02999_TCM)
   L-methionine zwitterion [cytosol] ⇌ L-methionine zwitterion [mitochondrion]

308. (S)-methylmalonate semialdehyde(1-) export (UF03368_TCE)
   (S)-methylmalonate semialdehyde [extracellular] ⇌ (S)-methylmalonate semialdehyde [cytosol]

309. (S)-Methylmalonate semialdehyde transport (UF03368_TCM)
   (S)-methylmalonate semialdehyde [cytosol] ⇌ (S)-methylmalonate semialdehyde [mitochondrion]

310. nitrite export (UF03374_TCE)
   nitrite [extracellular] ⇌ nitrite [cytosol]

311. NMN(-) export (UF03377_TCE)
   H+ [extracellular] + NMN(-) [extracellular] ⇌ H+ [cytosol] + NMN(-) [cytosol]

312. nitrate export (UF03378_TCE)
   nitrate [extracellular] ⇌ nitrate [cytosol]

313. oxaloacetate(2-) export (UF03384_TCE)
   H+ [cytosol] + oxaloacetate(2-) [cytosol] ⇌ H+ [extracellular] + oxaloacetate(2-) [extracellular]

314. 5-oxo-L-prolinate export (UF03385_TCE)
   5-oxo-L-prolinate [cytosol] ⇌ 5-oxo-L-prolinate [extracellular]

315. Orotate export_1_0_0_0_0 (UF03388_TCE)
   H+ [cytosol] + orotate [cytosol] ⇌ H+ [extracellular] + orotate [extracellular]

316. Phenylacetaldehyde export (UF03390_TCE)
   phenylacetaldehyde [cytosol] ⇌ phenylacetaldehyde [extracellular]

317. phenylacetate export_1_0_0_0_0 (UF03391_TCE)
   H+ [cytosol] + phenylacetate [cytosol] ⇌ H+ [extracellular] + phenylacetate [extracellular]

318. 2-phenylacetamide export (UF03392_TCE)
   2-phenylacetamide [extracellular] ⇌ 2-phenylacetamide [cytosol]

319. adenosine 3'.5'-bismonophosphate(4-) export (UF03395_TCE)
   adenosine 3',5'-bismonophosphate(4-) [extracellular] ⇌ adenosine 3',5'-bismonophosphate(4-) [cytosol]

320. adenosine 3'.5'-bismonophosphate(4-) transport (UF03395_TCM)
   adenosine 3',5'-bismonophosphate(4-) [cytosol] ⇌ adenosine 3',5'-bismonophosphate(4-) [mitochondrion]

321. cellobiose transport (UF03397_TCE)
   cellobiose [extracellular] ⇌ cellobiose [cytosol]

322. (S)-3-Hydroxyisobutyrate transport (UF03398_TCM)
   (S)-3-hydroxyisobutyrate [mitochondrion] ⇌ (S)-3-hydroxyisobutyrate [cytosol]

323. (S)-3-Hydroxyisobutyrate transport (UF03398_TCE)
   (S)-3-hydroxyisobutyrate [cytosol] ⇌ (S)-3-hydroxyisobutyrate [extracellular]

324. aminoacetaldehyde transport (UF03400_TCE)
   ammonioacetaldehyde [cytosol] ⇌ ammonioacetaldehyde [extracellular]

325. phosphonatoenolpyruvate export (UF03406_TCE)
   H+ [extracellular] + phosphonatoenolpyruvate [extracellular] ⇌ H+ [cytosol] + phosphonatoenolpyruvate [cytosol]

326. phenol export (UF03410_TCE)
   Phenol [extracellular] ⇌ Phenol [cytosol]

327. L-phenylalanine zwitterion export (UF03411_TCE)
   H+ [extracellular] + L-phenylalanine zwitterion [extracellular] ⇌ H+ [cytosol] + L-phenylalanine zwitterion [cytosol]

328. keto-phenylpyruvate export (UF03412_TCE)
   H+ [extracellular] + keto-phenylpyruvate [extracellular] ⇌ H+ [cytosol] + keto-phenylpyruvate [cytosol]

329. hydrogenphosphate export (UF03416_TCE)
   H+ [extracellular] + phosphate [extracellular] ⇌ H+ [cytosol] + phosphate [cytosol]

330. (R)-pantothenate export (UF03417_TCE)
   H+ [extracellular] + (R)-pantothenate [extracellular] ⇌ H+ [cytosol] + (R)-pantothenate [cytosol]

331. pyridoxaminium(1+) export (UF03426_TCE)
   H+ [extracellular] + pyridoxaminium(1+) [extracellular] ⇌ H+ [cytosol] + pyridoxaminium(1+) [cytosol]

332. Pyridoxine export (UF03427_TCE)
   H+ [extracellular] + pyridoxine [extracellular] ⇌ H+ [cytosol] + pyridoxine [cytosol]

333. Pyridoxal export (UF03428_TCE)
   H+ [extracellular] + pyridoxal [extracellular] ⇌ H+ [cytosol] + pyridoxal [cytosol]

334. Pyruvate export (UF03432_TCE)
   H+ [cytosol] + pyruvate [cytosol] ⇌ H+ [extracellular] + pyruvate [extracellular]

335. L-homoserine zwitterion export_1_0_0_0_0 (UF03435_TCE)
   H+ [cytosol] + L-homoserine zwitterion [cytosol] ⇌ H+ [extracellular] + L-homoserine zwitterion [extracellular]

336. riboflavin(1-) export (UF03445_TCE)
   H+ [extracellular] + riboflavin(1-) [extracellular] ⇌ H+ [cytosol] + riboflavin(1-) [cytosol]

337. D-Ribose export (UF03446_TCE)
   D-ribose [extracellular] ⇌ D-ribose [cytosol]

338. N-Ribosylnicotinamide export (UF03448_TCE)
   N-ribosylnicotinamide [extracellular] ⇌ N-ribosylnicotinamide [cytosol]

339. Salicin export (UF03449_TCE)
   salicin [extracellular] ⇌ salicin [cytosol]

340. L-serine zwitterion export (UF03453_TCE)
   L-serine zwitterion [extracellular] + H+ [extracellular] ⇌ H+ [cytosol] + L-serine zwitterion [cytosol]

341. L-serine zwitterion transport (UF03454_TCM)
   L-serine zwitterion [cytosol] ⇌ L-serine zwitterion [mitochondrion]

342. Geranylgeranyl diphosphate export (UF03564_TCE)
   geranylgeranyl diphosphate(3-) [cytosol] ⇌ geranylgeranyl diphosphate(3-) [extracellular]

343. Sucrose export_1_0_0_0_0 (UF03467_TCE)
   H+ [extracellular] + sucrose [extracellular] → H+ [cytosol] + sucrose [cytosol]

344. Sucrose export (UF03468_TCE)
   sucrose [extracellular] → sucrose [cytosol]

345. thiamine(1+) export (UF03477_TCE)
   thiamine(1+) [extracellular] ⇌ thiamine(1+) [cytosol]

346. L-threonine zwitterion export (UF03478_TCE)
   L-threonine zwitterion [extracellular] + H+ [extracellular] ⇌ H+ [cytosol] + L-threonine zwitterion [cytosol]

347. L-tryptophan zwitterion export (UF03485_TCE)
   H+ [extracellular] + L-tryptophan zwitterion [extracellular] ⇌ H+ [cytosol] + L-tryptophan zwitterion [cytosol]

348. L-tyrosine zwitterion export (UF03488_TCE)
   H+ [extracellular] + L-tyrosine zwitterion [extracellular] ⇌ H+ [cytosol] + L-tyrosine zwitterion [cytosol]

349. Uracil export (UF03490_TCE)
   H+ [extracellular] + Uracil [extracellular] ⇌ H+ [cytosol] + uracil [cytosol]

350. urea export (UF03492_TCE)
   Urea [extracellular] ⇌ Urea [cytosol]

351. Uridine export (UF03493_TCE)
   H+ [extracellular] + uridine [extracellular] ⇌ H+ [cytosol] + uridine [cytosol]

352. L-valine zwitterion export (UF03496_TCE)
   L-valine zwitterion [extracellular] ⇌ L-valine zwitterion [cytosol]

353. 9H-xanthine export (UF03501_TCE)
   H+ [extracellular] + 9H-xanthine [extracellular] ⇌ H+ [cytosol] + 9H-xanthine [cytosol]

354. D-Xylose export (UF03503_TCE)
   D-xylose [extracellular] ⇌ D-xylose [cytosol]

355. Xylitol export (UF03504_TCE)
   xylitol [extracellular] ⇌ xylitol [cytosol]

356. D-Xylulose export (UF03505_TCE)
   D-xylulose [extracellular] ⇌ D-xylulose [cytosol]

357. 2-Deoxy-D-ribose 5-phosphate export (UF03508_TCE)
   2-deoxy-D-ribose 5-phosphate [cytosol] → 2-deoxy-D-ribose 5-phosphate [extracellular]

358. alpha-D-glucosamine 6-phosphate export (UF03518_TCE)
   alpha-D-glucosamine 6-phosphate [cytosol] → alpha-D-glucosamine 6-phosphate [extracellular]

359. alpha-D-glucose 1-phosphate(2-) export_1_0_0_0_0 (UF03521_TCE)
   alpha-D-glucose 1-phosphate(2-) [cytosol] → alpha-D-glucose 1-phosphate(2-) [extracellular]

360. alpha-D-glucose 6-phosphate(2-) export_1_0_0_0_0 (UF03522_TCE)
   alpha-D-glucose 6-phosphate(2-) [cytosol] → alpha-D-glucose 6-phosphate(2-) [extracellular]

361. alpha-D-mannose 1-phosphate(2-) export (UF03523_TCE)
   alpha-D-mannose 1-phosphate(2-) [cytosol] → alpha-D-mannose 1-phosphate(2-) [extracellular]

362. alpha-D-mannose 6-phosphate(2-) export (UF03524_TCE)
   alpha-D-mannose 6-phosphate(2-) [cytosol] → alpha-D-mannose 6-phosphate(2-) [extracellular]

363. Oxidized glutathione export_0_1_1_1_1 (UF03307_TCE)
   oxidized glutathione [extracellular] ⇌ oxidized glutathione [cytosol]

364. glutathione transport (UF03053_TCM)
   oxidized glutathione [cytosol] + 2 reduced glutathione [mitochondrion] ⇌ oxidized glutathione [mitochondrion] + 2 reduced glutathione [cytosol]

365. L-proline zwitterion export_0_1_1_1_1 (UF03423_TCE)
   L-proline zwitterion [extracellular] + H+ [extracellular] ⇌ H+ [cytosol] + L-proline zwitterion [cytosol]

366. Nicotinate export_0_1_1_1_1 (UF03373_TCE)
   nicotinate [extracellular] ⇌ nicotinate [cytosol]

367. Acetaldehyde transport_0_1_1_1_1 (UF03155_TCM)
   acetaldehyde [mitochondrion] ⇌ acetaldehyde [cytosol]

368. Acetaldehyde export (UF03155_TCE)
   acetaldehyde [cytosol] ⇌ acetaldehyde [extracellular]

369. sn-glycerol 3-phosphate(2-) transport_0_1_1_1_1 (UF03297_TCM)
   sn-glycerol 3-phosphate(2-) [cytosol] → sn-glycerol 3-phosphate(2-) [mitochondrion]

370. decanoate export_0_1_1_1_1 (UF02976_TCE)
   decanoate [cytosol] ⇌ decanoate [extracellular]

371. lignocerate export_0_1_1_1_1 (UF02990_TCE)
   lignocerate [cytosol] ⇌ lignocerate [extracellular]

372. vanillate export_0_1_1_1_1 (UF03497_TCE)
   vanillate [extracellular] ⇌ vanillate [cytosol]

373. vanillate transport_0_1_1_1_1 (UF03497_TCM)
   vanillate [cytosol] ⇌ vanillate [mitochondrion]

374. veratric acid export_0_1_1_1_1 (UF03120_TCE)
   veratric acid [cytosol] ⇌ veratric acid [extracellular]

375. 6-phosphonatooxy-D-gluconate export_0_1_1_1_1 (UF03517_TCE)
   6-phosphonatooxy-D-gluconate [cytosol] → 6-phosphonatooxy-D-gluconate [extracellular]

376. 3-Carboxy-3-hydroxy-4-methylpentanoate export_0_1_1_1_1 (UF03122_TCE)
   3-carboxy-3-hydroxy-4-methylpentanoate [cytosol] ⇌ 3-carboxy-3-hydroxy-4-methylpentanoate [extracellular]

377. allantoate export_0_1_1_1_1 (UF03188_TCE)
   allantoate [extracellular] ⇌ allantoate [cytosol]

378. (R)-lactate export_0_1_1_1_1 (UF03245_TCE)
   H+ [extracellular] + (R)-lactate [extracellular] ⇌ H+ [cytosol] + (R)-lactate [cytosol]

379. (R)-lactate transport_1_0_0_0_0 (UF03245_TCM)
   H+ [cytosol] + (R)-lactate [cytosol] ⇌ (R)-lactate [mitochondrion] + H+ [mitochondrion]

380. veratryl alcohol export_0_1_1_1_1 (UF03498_TCE)
   veratryl alcohol [cytosol] ⇌ veratryl alcohol [extracellular]

381. D-Ribulose export_0_1_1_1_1 (UF03323_TCE)
   D-ribulose [extracellular] ⇌ D-ribulose [cytosol]

382. butan-1-ol export_0_0_0_1_1 (UF03027_TCE)
   butan-1-ol [cytosol] ⇌ butan-1-ol [extracellular]

383. D-Mannitol export (UF03369_TCE)
   H+ [extracellular] + D-mannitol [extracellular] ⇌ H+ [cytosol] + D-mannitol [cytosol]

384. D-Mannitol export (UF03370_TCE)
   D-mannitol [cytosol] ⇌ D-mannitol [extracellular]